A KEGG organism pathway
Organism: Miniopterus natalensis (Natal long-fingered bat) (Eukaryotes > Animals > Mammals > Chiroptera)
The steps and any description are KEGG's general ones. This genome's genes are matched to them by orthology.

Reaction sequence 1:
1. 3-Phospho-D-glycerate <=> 3-Phosphonooxypyruvate. 3-Phospho-D-glycerate + NAD+ <=> 3-Phosphonooxypyruvate + NADH + H+ (R01513, EC 1.1.1.95). Catalysed by D-3-phosphoglycerate dehydrogenase / 2-oxoglutarate reductase: PHGDH (107545345).
2. 3-Phosphonooxypyruvate <=> O-Phospho-L-serine. O-Phospho-L-serine + 2-Oxoglutarate <=> 3-Phosphonooxypyruvate + L-Glutamate (R04173, EC 2.6.1.52). Catalysed by phosphoserine aminotransferase: PSAT1 (107545028).
3. O-Phospho-L-serine => L-Serine. O-Phospho-L-serine + H2O <=> L-Serine + Orthophosphate (R00582, EC 3.1.3.3). Catalysed by phosphoserine phosphatase: PSPH (107524374).

Reaction sequence 2:
1. Choline => Betaine aldehyde. Choline + Acceptor <=> Betaine aldehyde + Reduced acceptor (R01025, EC 1.1.99.1). Catalysed by choline dehydrogenase: CHDH (107534946).
2. Betaine aldehyde => Betaine. Betaine aldehyde + NAD+ + H2O <=> Betaine + NADH + 2 H+ (R02565, EC 1.2.1.8). Catalysed by aldehyde dehydrogenase family 7 member A1: ALDH7A1 (107540928). Alternatively: Betaine aldehyde + NADP+ + H2O <=> Betaine + NADPH + 2 H+ (R02566, EC 1.2.1.8). Catalysed by aldehyde dehydrogenase family 7 member A1: ALDH7A1.

Reaction sequence 3:
1. Glycine + Lipoylprotein <=> [Protein]-S8-aminomethyldihydrolipoyllysine + CO2 (R03425, EC 1.4.4.2). Catalysed by glycine cleavage system P protein (glycine dehydrogenase): GLDC (107538145).
2. [Protein]-S8-aminomethyldihydrolipoyllysine + Tetrahydrofolate <=> Dihydrolipoylprotein + 5,10-Methylenetetrahydrofolate + Ammonia (R04125, EC 2.1.2.10). Catalysed by glycine cleavage system T protein (aminomethyltransferase): AMT (107529452).
3. Dihydrolipoylprotein => Lipoylprotein. Dihydrolipoylprotein + NAD+ <=> Lipoylprotein + NADH + H+ (R03815, EC 1.8.1.4). Catalysed by dihydrolipoyl dehydrogenase: DLD (107526619).
4. From the substrate of step 2: Glycine + Tetrahydrofolate => Ammonia + 5,10-Methylenetetrahydrofolate. Glycine + Tetrahydrofolate + NAD+ <=> 5,10-Methylenetetrahydrofolate + Ammonia + CO2 + NADH + H+ (R01221, EC 1.4.1.27). Catalysed by glycine cleavage system P protein (glycine dehydrogenase): GLDC; dihydrolipoyl dehydrogenase: DLD; glycine cleavage system T protein (aminomethyltransferase): AMT; glycine cleavage system H protein: 107527655, GCSH (107524867).

Reaction sequence 4:
1. Betaine => N,N-Dimethylglycine. Betaine + L-Homocysteine <=> N,N-Dimethylglycine + L-Methionine (R02821, EC 2.1.1.5). Catalysed by betaine-homocysteine S-methyltransferase: 107535044.
2. N,N-Dimethylglycine => Sarcosine. N,N-Dimethylglycine + Tetrahydrofolate + Electron-transferring flavoprotein <=> Sarcosine + 5,10-Methylenetetrahydrofolate + Reduced electron-transferring flavoprotein (R01565, EC 1.5.8.4). Catalysed by dimethylglycine dehydrogenase: DMGDH (107535045).
3. Sarcosine => Glycine. Sarcosine + Tetrahydrofolate + Electron-transferring flavoprotein <=> Glycine + 5,10-Methylenetetrahydrofolate + Reduced electron-transferring flavoprotein (R00611, EC 1.5.8.3). Catalysed by sarcosine dehydrogenase: SARDH (107524617).

Reaction sequence 5:
1. L-Serine + L-Homocysteine => L-Cystathionine. L-Serine + L-Homocysteine <=> L-Cystathionine + H2O (R01290, EC 4.2.1.22). Catalysed by cystathionine beta-synthase: CBS (107541251).
2. L-Cystathionine <=> L-Cysteine. L-Cystathionine + H2O <=> L-Cysteine + Ammonia + 2-Oxobutanoate (R01001, EC 4.4.1.1). Catalysed by cystathionine gamma-lyase: CTH (107540121).

Reaction sequence 6:
1. L-Arginine => Guanidinoacetate. L-Arginine + Glycine <=> L-Ornithine + Guanidinoacetate (R00565, EC 2.1.4.1). Catalysed by glycine amidinotransferase: GATM (107535779).
2. Guanidinoacetate => Creatine. S-Adenosyl-L-methionine + Guanidinoacetate <=> S-Adenosyl-L-homocysteine + Creatine (R01883, EC 2.1.1.2). Catalysed by guanidinoacetate N-methyltransferase: GAMT (107534553).
3. Creatine => Phosphocreatine. ATP + Creatine <=> ADP + Phosphocreatine (R01881, EC 2.7.3.2). Catalysed by creatine kinase: CKMT2 (107535083), CKMT1A (107536330), CKB (107538586); creatine kinase M-type: CKM (107536770).
4. Phosphocreatine => Creatinine. Phosphocreatine <=> Creatinine + Orthophosphate (R07420). Non-enzymatic.

Further reactions:
- Sarcosine => Glycine. Sarcosine + H2O + Oxygen <=> Glycine + Formaldehyde + Hydrogen peroxide (R00610, EC 1.5.3.1). Catalysed by sarcosine oxidase / L-pipecolate oxidase: PIPOX (107528762).
- Glycine <=> L-Serine. 5,10-Methylenetetrahydrofolate + Glycine + H2O <=> Tetrahydrofolate + L-Serine (R00945, EC 2.1.2.1). Catalysed by glycine hydroxymethyltransferase: SHMT1 (107524528), SHMT2 (107546144).
- L-Serine => Pyruvate. L-Serine <=> Pyruvate + Ammonia (R00220, EC 4.3.1.17, 4.3.1.19). Catalysed by L-serine/L-threonine ammonia-lyase: SDSL (107529580), SDS (107529587).
- Glycine => Glyoxylate. Glycine + H2O + Oxygen <=> Glyoxylate + Ammonia + Hydrogen peroxide (R00366, EC 1.4.3.3). Catalysed by D-amino-acid oxidase: DAO (107533856).
- Glycine <=> Sarcosine. S-Adenosyl-L-methionine + Glycine <=> S-Adenosyl-L-homocysteine + Sarcosine (R00367, EC 2.1.1.20). Catalysed by glycine N-methyltransferase: GNMT (107536922).
- Glycine <=> L-2-Amino-3-oxobutanoic acid. Acetyl-CoA + Glycine <=> CoA + L-2-Amino-3-oxobutanoic acid (R00371, EC 2.3.1.29). Catalysed by glycine C-acetyltransferase: GCAT (107545068).
- Aminoacetone => Methylglyoxal. Aminoacetone + H2O + Oxygen <=> Methylglyoxal + Ammonia + Hydrogen peroxide (R02529, EC 1.4.3.21, 1.4.3.4). Catalysed by monoamine oxidase: MAOB (107541450), 107541464; primary-amine oxidase: 107528920, AOC2 (107528921).
- Glycine <=> Glyoxylate. Glycine + 2-Oxoglutarate <=> Glyoxylate + L-Glutamate (R00372, EC 2.6.1.44). Catalysed by alanine-glyoxylate transaminase / (R)-3-amino-2-methylpropionate-pyruvate transaminase: AGXT2 (107546352); alanine-glyoxylate transaminase / serine-glyoxylate transaminase / serine-pyruvate transaminase: AGXT (107530023).
- Glycine => 5-Aminolevulinate. Succinyl-CoA + Glycine <=> 5-Aminolevulinate + CoA + CO2 (R00830, EC 2.3.1.37). Catalysed by 5-aminolevulinate synthase: ALAS2 (107543146), ALAS1 (107529153).
- L-Threonine => 2-Oxobutanoate. L-Threonine <=> 2-Oxobutanoate + Ammonia (R00996, EC 4.3.1.19). Catalysed by L-serine/L-threonine ammonia-lyase: SDSL, SDS.
- L-Threonine => L-2-Amino-3-oxobutanoic acid. L-Threonine + NAD+ <=> L-2-Amino-3-oxobutanoic acid + NADH + H+ (R01465, EC 1.1.1.103). Catalysed by threonine 3-dehydrogenase: 107535020.
- L-Serine <=> Hydroxypyruvate. L-Serine + Pyruvate <=> Hydroxypyruvate + L-Alanine (R00585, EC 2.6.1.51). Catalysed by alanine-glyoxylate transaminase / serine-glyoxylate transaminase / serine-pyruvate transaminase: AGXT.
- L-Serine <=> Glycine. L-Serine + Glyoxylate <=> Hydroxypyruvate + Glycine (R00588, EC 2.6.1.45). Catalysed by alanine-glyoxylate transaminase / serine-glyoxylate transaminase / serine-pyruvate transaminase: AGXT.
- L-Serine <=> D-Serine (R00589, EC 5.1.1.18). Catalysed by serine racemase: SRR (107535626).
- L-Serine => L-Cysteine. L-Serine + Hydrogen sulfide <=> L-Cysteine + H2O (R00891, EC 4.2.1.22). Catalysed by cystathionine beta-synthase: CBS.
- D-Glycerate <=> Hydroxypyruvate. D-Glycerate + NAD+ <=> Hydroxypyruvate + NADH + H+ (R01388, EC 1.1.1.81). Catalysed by glyoxylate/hydroxypyruvate reductase: GRHPR (107544991).
- D-Glycerate <=> Hydroxypyruvate. D-Glycerate + NADP+ <=> Hydroxypyruvate + NADPH + H+ (R01392, EC 1.1.1.79, 1.1.1.81). Catalysed by glyoxylate/hydroxypyruvate reductase: GRHPR.
- D-Glycerate => 2-Phospho-D-glycerate. D-Glycerate + ATP <=> 2-Phospho-D-glycerate + ADP (R08572, EC 2.7.1.165). Catalysed by glycerate 2-kinase: GLYCTK (107534800).
- 2-Phospho-D-glycerate <=> 3-Phospho-D-glycerate (R01518, EC 5.4.2.11). Catalysed by 2,3-bisphosphoglycerate-dependent phosphoglycerate mutase: PGAM1 (107542651), PGAM2 (107542068); bisphosphoglycerate/phosphoglycerate mutase: BPGM (107544342).

Compounds on the reference map, across all species:
CO2; Ammonia; Pyruvate; Glycine; Glyoxylate; L-Aspartate; L-Serine; L-Tryptophan; L-Cysteine; Tetrahydrofolate; 2-Oxobutanoate; Choline; 5,10-Methylenetetrahydrofolate; Hydroxypyruvate; L-Threonine; 3-Phospho-D-glycerate; Sarcosine; D-Glycerate; L-Homoserine; Creatine; 5-Aminolevulinate; L-Aspartate 4-semialdehyde; Methylglyoxal; Betaine aldehyde; Guanidinoacetate; 2-Phospho-D-glycerate; Betaine; D-Serine; 1,3-Diaminopropane; O-Phospho-L-serine; N,N-Dimethylglycine; O-Phospho-L-homoserine; [Protein]-S8-aminomethyldihydrolipoyllysine; Aminoacetone; Lipoylprotein; L-Cystathionine; Phosphatidylserine; Dihydrolipoylprotein; 4-Phospho-L-aspartate; (R)-1-Aminopropan-2-ol; 3-Phosphonooxypyruvate; L-2,4-Diaminobutanoate; L-2-Amino-3-oxobutanoic acid; L-Allothreonine; Ectoine; N(gamma)-Acetyldiaminobutyrate; 5-Hydroxyectoine; N(alpha)-Acetyl-L-2,4-diaminobutyrate

The pathway described above: Glycine, serine and threonine metabolism - Miniopterus natalensis (Natal long-fingered bat)
KEGG pathway mna00260
Class: Metabolism > Amino acid metabolism

Serine is derived from 3-phospho-D-glycerate, an intermediate of glycolysis, and glycine is derived from serine. Threonine is an essential amino acid, which animals cannot synthesize. In bacteria and plants, threonine is derived from aspartate.

Modules complete in this genome:
- Serine biosynthesis, glycerate-3P => serine (M00020)
- Cysteine biosynthesis, homocysteine + serine => cysteine (M00338)
- Creatine pathway (M00047)
- Betaine biosynthesis, choline => betaine (M00555)
- Glycine cleavage system (M00621)
- Betaine metabolism, animals, betaine => glycine (M00974)

Related pathways:
- Glycolysis / Gluconeogenesis; Citrate cycle (TCA cycle); Purine metabolism; Alanine, aspartate and glutamate metabolism; Cysteine and methionine metabolism; Valine, leucine and isoleucine biosynthesis; Arginine and proline metabolism; D-Amino acid metabolism; Glycerophospholipid metabolism; Sphingolipid metabolism; Pyruvate metabolism; Glyoxylate and dicarboxylate metabolism; Propanoate metabolism; Porphyrin metabolism; Sulfur metabolism
